Pathway: Folate transport and metabolism - Qipengyuania soli
KEGG pathway qso04981
Organism: Qipengyuania soli (Prokaryotes > Bacteria > Alphaproteobacteria > Qipengyuania)
The steps and any description are KEGG's general ones. This genome's genes are matched to them by orthology.
Class: Organismal Systems > Digestive system

Genes:
- IRL76_04580: 5-formyltetrahydrofolate cyclo-ligase [K01934; EC 6.3.3.2]
- IRL76_12385: dihydrofolate reductase [K00287; EC 1.5.1.3]
- IRL76_05090: serine hydroxymethyltransferase [K00600; EC 2.1.2.1]
- IRL76_04535: thymidylate synthase [K00560; EC 2.1.1.45]
- metH (IRL76_00870): methionine synthase [K00548; EC 2.1.1.13]
